# External stimuli response > light > UV-A/blue light > zeitlupe-mediated photoperception > regulator protein (GIGANTEA)

Organism: Panicum hallii
Source: MapMan bin assignment (PLAZA 5.0)

Genes assigned to this bin (1):
- Pahal.5G499300

Identifier: 26.1.2.3.2
Parent bin: External stimuli response > light > UV-A/blue light > zeitlupe-mediated photoperception
